Polyamine metabolism > cadaverine biosynthesis
Setaria viridis, MapMan bin assignment (PLAZA 5.0)

Identifier: 8.3
Parent bin: Polyamine metabolism
Child terms with annotated genes: Polyamine metabolism > cadaverine biosynthesis > lysine decarboxylase (1)

Polyamine metabolism > cadaverine biosynthesis > lysine decarboxylase (1):
LOC117839636
